Organism: Streptomyces mutabilis. Proteins placed by automatic annotation (unreviewed entries).

Sub-pathway: 4-amino-2-methyl-5-diphosphomethylpyrimidine from 5-amino-1-(5-phospho-D-ribosyl)imidazole
Step 2 of 3: hydroxymethylpyrimidine kinase (EC 2.7.1.49); phosphooxymethylpyrimidine kinase (EC 2.7.4.7). Genes: FM21_22025 (A0A086MX71)
  4-amino-5-hydroxymethyl-2-methylpyrimidine + ATP = 4-amino-2-methyl-5-(phosphooxymethyl)pyrimidine + ADP + H(+) [RHEA:23096]
  4-amino-2-methyl-5-(phosphooxymethyl)pyrimidine + ATP = 4-amino-2-methyl-5-(diphosphooxymethyl)pyrimidine + ADP [RHEA:19893]

Sub-pathway: thiamine phosphate from 4-amino-2-methyl-5-diphosphomethylpyrimidine and 4-methyl-5-(2-phosphoethyl)-thiazole
Step 1 of 1: thiamine phosphate synthase (EC 2.5.1.3). Genes: thiE (FM21_07585, A0A086N497)
  4-methyl-5-(2-phosphooxyethyl)-thiazole + 4-amino-2-methyl-5-(diphosphooxymethyl)pyrimidine + H(+) = thiamine phosphate + diphosphate [RHEA:22328]
  2-(2-carboxy-4-methylthiazol-5-yl)ethyl phosphate + 4-amino-2-methyl-5-(diphosphooxymethyl)pyrimidine + 2 H(+) = thiamine phosphate + CO2 + diphosphate [RHEA:47848]
  2-[(2R,5Z)-2-carboxy-4-methylthiazol-5(2H)-ylidene]ethyl phosphate + 4-amino-2-methyl-5-(diphosphooxymethyl)pyrimidine + 2 H(+) = thiamine phosphate + CO2 + diphosphate [RHEA:47844]

Sub-pathway: thiamine diphosphate from thiamine phosphate
Step 1 of 1: thiamine-phosphate kinase (EC 2.7.4.16). Genes: thiL (FM21_22030, A0A086MX72)
  thiamine phosphate + ATP = thiamine diphosphate + ADP [RHEA:15913]

Not placed at a step:
Member: glycine oxidase (EC 1.4.3.19). Genes: FM21_07565 (A0A086N493)
  glycine + O2 + H2O = glyoxylate + H2O2 + NH4(+) [RHEA:11532]
Member: phosphomethylpyrimidine synthase (EC 4.1.99.17). Genes: thiC (FM21_29825, A0A086MTX7)
  5-amino-1-(5-phospho-beta-D-ribosyl)imidazole + S-adenosyl-L-methionine = 4-amino-2-methyl-5-(phosphooxymethyl)pyrimidine + CO + 5'-deoxyadenosine + formate + L-methionine + 3 H(+) [RHEA:24840]
Member: thiazole synthase (EC 2.8.1.10). Genes: thiG (FM21_07555, A0A086N491)
  [ThiS sulfur-carrier protein]-C-terminal-Gly-aminoethanethioate + 2-iminoacetate + 1-deoxy-D-xylulose 5-phosphate = [ThiS sulfur-carrier protein]-C-terminal Gly-Gly + 2-[(2R,5Z)-2-carboxy-4-methylthiazol-5(2H)-ylidene]ethyl phosphate + 2 H2O + H(+) [RHEA:26297]

Pathway: thiamine diphosphate biosynthesis (cofactor biosynthesis) in Streptomyces mutabilis.
